Starch and sucrose metabolism - Rhodopseudomonas palustris BisB18
KEGG pathway rpc00500
Organism: Rhodopseudomonas palustris BisB18 (Prokaryotes > Bacteria > Alphaproteobacteria > Rhodopseudomonas)
The steps and any description are KEGG's general ones. This genome's genes are matched to them by orthology.
Class: Metabolism > Carbohydrate metabolism

Trehalose biosynthesis, D-glucose-1P => trehalose (module M00565, complete in this genome)
Step 1: D-Glucose 1-phosphate => ADP-glucose. ATP + D-Glucose 1-phosphate <=> Diphosphate + ADP-glucose (R00948, EC 2.7.7.27). Catalysed by glucose-1-phosphate adenylyltransferase: RPC_0611.
Step 2: ADP-glucose => Amylose. ADP-glucose + Amylose <=> ADP + Amylose (R02421, EC 2.4.1.21). Catalysed by starch synthase: RPC_0612.
Step 3: Amylose <=> Starch (R02110, EC 2.4.1.18). Catalysed by 1,4-alpha-glucan branching enzyme: RPC_3680.
Step 4: Starch => Maltodextrin. Starch + n H2O <=> (n+1) Maltodextrin (R11261, EC 3.2.1.68). Catalysed by isoamylase: RPC_1227, RPC_3626, RPC_3681.
Step 5: Maltodextrin <=> 1-alpha-D-[(1->4)-alpha-D-Glucosyl](n-1)-alpha-D-glucopyranoside (R01824, EC 5.4.99.15). Catalysed by (1->4)-alpha-D-glucan 1-alpha-D-glucosylmutase: RPC_3682.
Step 6: 1-alpha-D-[(1->4)-alpha-D-Glucosyl](n-1)-alpha-D-glucopyranoside => alpha,alpha-Trehalose. 1-alpha-D-[(1->4)-alpha-D-Glucosyl](n-1)-alpha-D-glucopyranoside + H2O <=> alpha,alpha-Trehalose + Maltodextrin (R11256, EC 3.2.1.141). Catalysed by maltooligosyltrehalose trehalohydrolase: RPC_1226.

Glycogen degradation, glycogen => glucose-6P (module M00855, partly present)
Step 1: Starch => D-Glucose 1-phosphate. Starch + Orthophosphate <=> Amylose + D-Glucose 1-phosphate (R02111, EC 2.4.1.1). Catalysed by glycogen phosphorylase: RPC_4861; 4-alpha-glucanotransferase: RPC_3677, RPC_3778.
Step 2: D-Glucose 1-phosphate <=> D-Glucose 6-phosphate (R08639, EC 5.4.2.2). Catalysed by phosphoglucomutase: RPC_1233; phosphomannomutase / phosphoglucomutase: RPC_4239.

Further reactions
- D-Glucose 1-phosphate => UDP-glucose. UTP + D-Glucose 1-phosphate <=> Diphosphate + UDP-glucose (R00289, EC 2.7.7.9). Catalysed by UTP--glucose-1-phosphate uridylyltransferase: RPC_0765.
- D-Glucose 1-phosphate => CDP-glucose. CTP + D-Glucose 1-phosphate <=> Diphosphate + CDP-glucose (R00956, EC 2.7.7.33). Catalysed by glucose-1-phosphate cytidylyltransferase: RPC_4218.
- D-Glucose => D-Glucose 6-phosphate. ATP + D-Glucose <=> ADP + D-Glucose 6-phosphate (R00299, EC 2.7.1.2). Catalysed by glucokinase: RPC_4623.
- D-Glucose 6-phosphate <=> D-Fructose 6-phosphate (R00771, EC 5.3.1.9). Catalysed by transaldolase / glucose-6-phosphate isomerase: RPC_3670.
- UDP-glucose + D-Glucose 6-phosphate => alpha,alpha'-Trehalose 6-phosphate. UDP-glucose + alpha-D-Glucose 6-phosphate <=> UDP + alpha,alpha'-Trehalose 6-phosphate (R02737, EC 2.4.1.15). Catalysed by trehalose 6-phosphate synthase: RPC_1943, RPC_4523.
- alpha,alpha'-Trehalose 6-phosphate => alpha,alpha-Trehalose. alpha,alpha'-Trehalose 6-phosphate + H2O <=> alpha,alpha-Trehalose + Orthophosphate (R02778, EC 3.1.3.12). Catalysed by trehalose 6-phosphate phosphatase: RPC_4524.
- alpha-Maltose 1-phosphate => Amylose. alpha-Maltose 1-phosphate + Amylose(n) <=> Orthophosphate + Amylose(n+2) (R09994, EC 2.4.99.16). Catalysed by starch synthase (maltosyl-transferring): RPC_3678.
- Cellobiose => D-Glucose. Cellobiose + H2O <=> 2 D-Glucose (R00306, EC 3.2.1.21). Catalysed by beta-glucosidase: RPC_1611.
- Cellodextrin => Cellobiose + D-Glucose. Cellodextrin + (n-2) H2O <=> (n-2) D-Glucose + Cellobiose (R02887, EC 3.2.1.21). Catalysed by beta-glucosidase: RPC_1611.
- Starch <=> Dextrin + Maltose (R02112, EC 3.2.1.1). Catalysed by maltose alpha-D-glucosyltransferase / alpha-amylase: RPC_3679.
- Maltose => D-Glucose. Maltose + H2O <=> 2 D-Glucose (R00028, EC 3.2.1.20). Catalysed by alpha-glucosidase: RPC_4891.
- Maltose <=> alpha,alpha-Trehalose (R01557, EC 5.4.99.16). Catalysed by maltose alpha-D-glucosyltransferase / alpha-amylase: RPC_3679.
- Maltose => D-Glucose + Amylose. Amylose + n D-Glucose <=> n Maltose (R05196, EC 2.4.1.25). Catalysed by 4-alpha-glucanotransferase: RPC_3677, RPC_3778.
- Maltodextrin => Maltose. Maltodextrin + H2O <=> Maltose (R11262, EC 3.2.1.1). Catalysed by maltose alpha-D-glucosyltransferase / alpha-amylase: RPC_3679.
- Sucrose => D-Glucose + D-Fructose. Sucrose + H2O <=> D-Fructose + D-Glucose (R00801, EC 3.2.1.20). Catalysed by alpha-glucosidase: RPC_4891.
- beta-D-Glucoside => D-Glucose. beta-D-Glucoside + H2O <=> D-Glucose + ROH (R03527, EC 3.2.1.21). Catalysed by beta-glucosidase: RPC_1611.

Compounds on the reference map, across all species
UDP-glucose; D-Glucose; D-Fructose 6-phosphate; Sucrose; D-Glucose 6-phosphate; D-Fructose; D-Glucose 1-phosphate; Cellobiose; Maltose; Isomaltose; Starch; Dextran; GDP-glucose; ADP-glucose; CDP-glucose; beta-D-Glucose 1-phosphate; alpha,alpha'-Trehalose 6-phosphate; Amylose; Dextrin; Cellulose; beta-D-Glucoside; 1,3-beta-D-Glucan; Cyclomaltodextrin; alpha,alpha-Trehalose; alpha-D-Glucose 1,6-bisphosphate; Levanbiose; Cellodextrin; Maltodextrin; Sucrose 6'-phosphate; Maltose 6'-phosphate; (2,1-beta-D-Fructosyl)n; 6-Phospho-beta-D-glucosyl-(1,4)-D-glucose; 3-Ketosucrose; Levan; 1-alpha-D-[(1->4)-alpha-D-Glucosyl](n-1)-alpha-D-glucopyranoside; Sucrose 6-phosphate; alpha-Maltose 1-phosphate

Modules complete in this genome
- Trehalose biosynthesis, D-glucose-1P => trehalose (M00565)
- Glycogen biosynthesis, glucose-1P => glycogen/starch (M00854)

Related pathways
- Glycolysis / Gluconeogenesis; Mycolic acid biosynthesis; Amino sugar and nucleotide sugar metabolism
